Organism: Tuber magnatum. Proteins placed by automatic annotation (unreviewed entries).

Other members. Genes: C7212DRAFT_365246 (A0A317SM62), C7212DRAFT_292116 (A0A317SWH3)

Pathway: selenocysteinyl-tRNA(Sec) biosynthesis (aminoacyl-trna biosynthesis) in Tuber magnatum.
